Propanoate metabolism in Latilactobacillus sakei subsp. sakei 23K
Subsystem of KBase model GCF_000026065.1, a genome-scale metabolic model of Latilactobacillus sakei subsp. sakei 23K. It holds 4 reactions and 6 genes.
The model file names no subsystems; reactions are grouped by the subsystem or pathway that their identifiers have in BiGG, VMH, KEGG or MetaCyc, so a group may be only a fragment of its pathway.

1. propanoyl-CoA:formate C-propanoyltransferase (rxn04794_c0), EC 2.3.1.-, 2.3.1.54
   CoA + 2-Oxobutyrate <-> Formate + Propionyl-CoA  (cytosol)
   Genes: LCA_RS04875
   KEGG R06987

2. propanoyl-CoA:phosphate propanoyltransferase (rxn00670_c0), EC 2.3.1.-, 2.3.1.222, 2.3.1.8
   Phosphate + Propionyl-CoA <-> CoA + Propionyl phosphate  (cytosol)
   Genes: LCA_RS06665
   KEGG R00921

3. ATP:propanoate phosphotransferase (rxn00985_c0), EC 2.7.2.1, 2.7.2.15
   ATP + Propionate <-> ADP + Propionyl phosphate  (cytosol)
   Genes: LCA_RS08315 and LCA_RS00920 and LCA_RS06440
   KEGG R01353

4. glycerone-phosphate phosphate-lyase (methylglyoxal-forming) (rxn00748_c0), EC 4.2.3.3
   Glycerone-phosphate -> Phosphate + 2-Oxopropanal  (cytosol)
   Genes: LCA_RS05770
   KEGG R01016